Galactose metabolism in Blastopirellula marina

Class: Carbohydrate metabolism. Proteins placed by automatic annotation (unreviewed entries).

Member: UDP-glucose 4-epimerase (EC 5.1.3.2). Genes: galE (C5Y96_19770, A0A2S8F3Q2), galE (C5Y98_21995, A0A2S8FCQ8), galE (C5Y83_15310, A0A2S8FS24)
  UDP-alpha-D-glucose = UDP-alpha-D-galactose [RHEA:22168]
Other members. Genes: C5Y96_06505 (A0A2S8FY89)
